EMBL GEMs Amycolatopsis saalfeldensis DSM 44993: Anaplerotic Reactions
Organism: Amycolatopsis saalfeldensis DSM 44993
7 reactions and 10 genes.
The model file names no subsystems; reactions are grouped by the subsystem or pathway that their identifiers have in BiGG, VMH, KEGG or MetaCyc, so a group may be only a fragment of its pathway.

1. Isocitrate lyase (ICL), EC 4.1.3.1
   Isocitrate -> Glyoxylate + Succinate  (cytosol)
   Genes: WP_091622016.1

2. Malate synthase (MALS), EC 2.3.3.9
   Acetyl-CoA + Glyoxylate + H2O -> CoA + H+ + L-Malate  (cytosol)
   Genes: WP_091622013.1 or WP_091623591.1

3. Malic enzyme (NAD) (ME1), EC 1.1.1.39
   L-Malate + NAD+ -> CO2 + NADH + Pyruvate  (cytosol)
   Genes: WP_091612870.1 or WP_091623612.1

4. Malic enzyme (NADP) (ME2), EC 1.1.1.40
   L-Malate + NADP+ -> CO2 + NADPH + Pyruvate  (cytosol)
   Genes: WP_091612870.1 or WP_091617310.1

5. Inorganic diphosphatase (PPA), EC 3.6.1.1
   H2O + Diphosphate -> H+ + 2 Phosphate  (cytosol)
   Genes: WP_091612407.1 or WP_091612477.1 or WP_091617136.1

6. Inorganic triphosphatase (PPA2), EC 3.6.1.25
   H2O + Inorganic triphosphate -> H+ + Phosphate + Diphosphate  (cytosol)
   Genes: WP_091612407.1

7. Phosphoenolpyruvate carboxykinase (PPCK), EC 4.1.1.49
   ATP + Oxaloacetate -> ADP + CO2 + Phosphoenolpyruvate  (cytosol)
   Genes: WP_091624698.1

Genes: WP_091622016.1, WP_091622013.1, WP_091623591.1, WP_091612870.1, WP_091623612.1, WP_091617310.1, WP_091612407.1, WP_091612477.1, WP_091617136.1, WP_091624698.1